# Nutrient uptake > nitrogen assimilation > ammonium assimilation > glutamate synthase activities > Fd-dependent glutamate synthase (Fd-GOGAT)

Organism: Physcomitrium patens
Source: MapMan bin assignment (PLAZA 5.0)

Genes assigned to this bin (2):
- LOC112286024 (ferredoxin-dependent glutamate synthase, chloroplastic)
- LOC112284730 (ferredoxin-dependent glutamate synthase, chloroplastic)

Identifier: 25.1.4.2.1
Parent bin: Nutrient uptake > nitrogen assimilation > ammonium assimilation > glutamate synthase activities
